A KEGG organism pathway
Organism: Sphingomonas bisphenolicum (Prokaryotes > Bacteria > Alphaproteobacteria > Sphingomonas)
Genes are placed on KEGG's reference pathway by orthology. The organism may not use every step.

Genes
- SBA_ch1_32410: hypothetical protein [K20997]
- SBA_ch1_33580: serine acetyltransferase [K00640; EC 2.3.1.30]
- SBA_ch1_35470: serine acetyltransferase [K00640; EC 2.3.1.30]

Name of this pathway: Exopolysaccharide biosynthesis - Sphingomonas bisphenolicum
KEGG pathway sbin00543
Class: Metabolism > Glycan biosynthesis and metabolism

Extracellular polysaccharides or exopolysaccharides (EPS) are diverse macromolecules synthesized by microorganisms and secreted into the surrounding environment. Major parts of biofilms for bacterial communities are formed by exopolysaccharides, such as colonic acid, alginate, Psl polysaccharide, poly-N-acetyl-glucosamine and vibrio polysaccharide. Other examples of EPSs include amylovoran and stewartan in plant-pathogenic bacteria, as well as industrially used xanthan.
